# Protein export - Haploplasma axanthum
KEGG pathway aaxa03060
Organism: Haploplasma axanthum (Prokaryotes > Bacteria > Mycoplasmatota > Haploplasma)
The steps and any description are KEGG's general ones. This genome's genes are matched to them by orthology.
Class: Genetic Information Processing > Folding, sorting and degradation

Genes
  secY (NCTC10138_00466): preprotein translocase subunit SecY [K03076]
  NCTC10138_00546: preprotein translocase subunit SecE [K03073]
  NCTC10138_01399: preprotein translocase subunit SecG [K03075]
  misCB (NCTC10138_00298): Membrane protein YidC 1 [K03217]
  secA (NCTC10138_00886): preprotein translocase subunit SecA [K03070; EC 7.4.2.8]
  ffh (NCTC10138_00744): signal recognition particle protein [K03106; EC 3.6.5.4]
  ftsY (NCTC10138_00742): cell division protein FTSY [K03110]
  spsB (NCTC10138_00734): signal peptidase I [K03100; EC 3.4.21.89]
  NCTC10138_01181: lipoprotein signal peptidase [K03101; EC 3.4.23.36]
  sipW_1 (NCTC10138_01004): Signal peptidase I W [K13280; EC 3.4.21.89]
  sipW_2 (NCTC10138_01007): Signal peptidase I W [K13280; EC 3.4.21.89]
